Organism: Polaribacter glomeratus. Proteins placed by automatic annotation (unreviewed entries).

Sub-pathway: GMP from XMP (L-Gln route)
Step 1 of 1: GMP synthase (glutamine-hydrolyzing) (EC 6.3.5.2). Genes: guaA (BTO16_00275, A0A2S7WUF9)
  XMP + L-glutamine + ATP + H2O = GMP + L-glutamate + AMP + diphosphate + 2 H(+) [RHEA:11680]

Pathway: GMP biosynthesis (purine metabolism) in Polaribacter glomeratus.
